Cationic antimicrobial peptide (CAMP) resistance - Candidatus Blochmanniella chromaiodes
KEGG pathway bchr01503
Organism: Candidatus Blochmanniella chromaiodes (Prokaryotes > Bacteria > Enterobacteria > Blochmanniella)
Projected from a reference pathway through KEGG orthologs, so not all of it need apply to this organism.
Class: Human Diseases > Drug resistance: antimicrobial

Interactions and regulation (reference wiring, genes placed by orthology):
- Key: -> activation, -| inhibition, => induced expression, =| repressed expression, --- binding, -+- dissociation, ..> indirect effect, -/- lost interaction, ... state change.
- lpxA -> KDO2-lipid A

Genes:
- amiB (BCHRO640_079): N-acetylmuramoyl-L-alanine amidase [K01448; EC 3.5.1.28]
- dsbA (BCHRO640_669): Thiol:disulfide interchange protein DsbA [K03673; EC 1.8.4.15]
- lpxA (BCHRO640_299): Acyl-[acyl-carrier-protein]--UDP-N-acetylglucosamine O-acyltransferase [K00677; EC 2.3.1.129]
